MapMan bin: Vesicle trafficking > endocytic trafficking > ESCRT-mediated sorting > ESCRT-II complex > component VPS25
Species: Chlamydomonas reinhardtii
Database: MapMan bin assignment (PLAZA 5.0)
Identifier: 22.4.1.2.2
Parent bin: Vesicle trafficking > endocytic trafficking > ESCRT-mediated sorting > ESCRT-II complex

Genes assigned to this bin (1):
- CHLRE_02g076400v5 (uncharacterized protein)
